D-galactose detoxification

Organism: Hordeum vulgare subsp. vulgare
Source: BarleyCyc enzyme list, placed on PMN pathways by enzyme name (computationally predicted pathway/genome database)

Reactions in order:
1. α-D-galactopyranose + ATP => H+ + α-D-galactose 1-phosphate + ADP (EC 2.7.1.6; GALACTOKIN-RXN)
   enzyme: galactokinase, encoded by HORVU.MOREX.r3.5HG0529320
2. H+ + α-D-galactose 1-phosphate + UTP => UDP-α-D-galactose + diphosphate (EC 2.7.7.10, 2.7.7.64; UTPHEXPURIDYLYLTRANS-RXN)
   enzyme: UDP-galactose pyrophosphorylase, encoded by HORVU.MOREX.r3.6HG0613350, HORVU.MOREX.r3.7HG0727500
3. UDP-α-D-galactose <=> UDP-α-D-glucose (EC 5.1.3.2; UDPGLUCEPIM-RXN)
   enzyme: UDP-glucose 4-epimerase, encoded by HORVU.MOREX.r3.5HG0498000, HORVU.MOREX.r3.1HG0095170, HORVU.MOREX.r3.5HG0473520

Genes (6): HORVU.MOREX.r3.5HG0529320, HORVU.MOREX.r3.6HG0613350, HORVU.MOREX.r3.7HG0727500, HORVU.MOREX.r3.5HG0498000, HORVU.MOREX.r3.1HG0095170, HORVU.MOREX.r3.5HG0473520

Identifier: PWY-3821
Synonyms: UDP-D-galatose biosynthesis (from D-galactose)
Pathway class: Detoxification
Linked pathways: UDP-α-D-glucose -> UDP-α-D-xylose biosynthesis -> sucrose biosynthesis I (from photosynthesis)
Evidence in the reference record: computational

Summary (from the reference record of this pathway):
Even at low concentrations, free galactose and its derivatives are toxic to plants. This has been shown to be due to the inhibition of incorporation of glucose into cellulose, which in turns results in an inhibition of elongation of growth. However the molecular basis galactose toxicity is unclear. Feeding inhibitory concentrations of external galactose to intact roots is linked to an increase in galactose-1-phosphate but a decrease of UDP-galactose. It was shown that galactose-1-phosphate can act as a competitive inhibitor of UTP:glucose-1-phosphate uridyl transferase thereby inhibiting the formation of UDP-glucose, a precursor of cellulose biosynthesis (note that it was subsequently argued that the concentration of galactose-1-phosphate used in the experiment is unlikely to be physiological [PMID 9225860]. Other studies using galactose-resistant cell lines offered UDP-galactose as the main toxic metabolite (resistant lines were characterized by increased levels of UDP-galactose-4-epimerase). Irrespective of the exact mode of toxicity, plants must exercise a tight control over the levels of free galactose and its phosphorylated derivatives. Although galactose degradation is often understood to occur via the transfer of the UDP moiety of UDP-glucose to galactose-1-phosphate to form UDP-galactose (Leloir pathway, see galactose degradation I (Leloir pathway)), the degradation of galactose has also been shown in plants to occur via the conversion of galactose-1-phosphate to UDP-galactose by an uridyltransferase using UTP as uridine diphosphate source. The uridylation of galactose-1-phosphate is followed by the epimerization of UDP-galactose into UDP-glucose which is thought to play a central role as 'branch point' metabolite (formation of glucose-1-phosphate for energy needs, synthesis of transportable sucrose, or cell-wall synthesis in developing seedlings).
